EMBL GEMs Aequorivita viscosa CGMCC 1 11023: Glycerophospholipid metabolism
Organism: Aequorivita viscosa CGMCC 1 11023
100 reactions and 9 genes.
The model file names no subsystems; reactions are grouped by the subsystem or pathway that their identifiers have in BiGG, VMH, KEGG or MetaCyc, so a group may be only a fragment of its pathway.

reaction | equation | compartment | EC | gene rule | PMID
2AGPEAT161: 2-acyl-glycerophospho-ethanolamine acyltransferase (n-C16:1) | 2-Acyl-sn-glycero-3-phosphoethanolamine (n-C16:1) + ATP + Hexadecenoate (n-C16:1) => AMP + Phosphatidylethanolamine (dihexadec-9enoyl, n-C16:1) + Diphosphate | cytosol | - | - | -
2AGPGAT140: 2-acyl-glycerophospho-glycerol acyltransferase (n-C14:0) | 2-Acyl-sn-glycero-3-phosphoglycerol (n-C14:0) + ATP + Tetradecanoate (n-C14:0) => AMP + Phosphatidylglycerol (ditetradecanoyl, n-C14:0) + Diphosphate | cytosol | - | - | -
G3PAT120: Glycerol-3-phosphate acyltransferase (C12:0) | Dodecanoyl-ACP (n-C12:0ACP) + Glycerol 3-phosphate => 1-dodecanoyl-sn-glycerol 3-phosphate + Acyl carrier protein | cytosol | 2.3.1.15 | - | -
AGPAT120: 1-tetradecanoyl-sn-glycerol 3-phosphate O-acyltransferase (n-C12:0) | 1-dodecanoyl-sn-glycerol 3-phosphate + Dodecanoyl-ACP (n-C12:0ACP) => Acyl carrier protein + 1,2-didodecanoyl-sn-glycerol 3-phosphate | cytosol | 2.3.1.51 | WP_073217737.1 or WP_073219966.1 | -
DASYN120: CDP-diacylglycerol synthetase (n-C12:0) | CTP + H+ + 1,2-didodecanoyl-sn-glycerol 3-phosphate => CDP-1,2-didodecanoylglycerol + Diphosphate | cytosol | 2.7.7.41 | WP_073214390.1 or WP_083540712.1 | -
PGSA120: Phosphatidylglycerol synthase (n-C12:0) | CDP-1,2-didodecanoylglycerol + Glycerol 3-phosphate => CMP + H+ + Phosphatidylglycerophosphate (didodecanoyl, n-C12:0) | cytosol | 2.7.8.5 | - | -
PGPP120: Phosphatidylglycerol phosphate phosphatase (n-C14:0) | H2O + Phosphatidylglycerophosphate (didodecanoyl, n-C12:0) => Phosphatidylglycerol (didodecanoyl, n-C12:0) + Phosphate | cytosol | 3.1.3.27 | - | -
PSSA120: Phosphatidylserine syntase (n-C12:0) | CDP-1,2-didodecanoylglycerol + L-Serine => CMP + H+ + Phosphatidylserine (didodecanoyl, n-C12:0) | cytosol | 2.7.8.8 | - | -
PSD120: Phosphatidylserine decarboxylase (n-C12:0) | H+ + Phosphatidylserine (didodecanoyl, n-C12:0) => CO2 + Phosphatidylethanolamine (didodecanoyl, n-C12:0) | cytosol | 4.1.1.65 | WP_073218134.1 | -
G3PAT140: Glycerol-3-phosphate acyltransferase (C14:0) | Glycerol 3-phosphate + Myristoyl-ACP (n-C14:0ACP) => 1-tetradecanoyl-sn-glycerol 3-phosphate + Acyl carrier protein | cytosol | 2.3.1.15 | - | -
AGPAT140: 1-tetradecanoyl-sn-glycerol 3-phosphate O-acyltransferase (n-C14:0) | 1-tetradecanoyl-sn-glycerol 3-phosphate + Myristoyl-ACP (n-C14:0ACP) => Acyl carrier protein + 1,2-ditetradecanoyl-sn-glycerol 3-phosphate | cytosol | 2.3.1.51 | WP_073219966.1 | -
DASYN140: CDP-diacylglycerol synthetase (n-C14:0) | CTP + H+ + 1,2-ditetradecanoyl-sn-glycerol 3-phosphate => CDP-1,2-ditetradecanoylglycerol + Diphosphate | cytosol | 2.7.7.41 | WP_073214390.1 or WP_083540712.1 | -
PGSA140: Phosphatidylglycerol synthase (n-C14:0) | CDP-1,2-ditetradecanoylglycerol + Glycerol 3-phosphate => CMP + H+ + Phosphatidylglycerophosphate (ditetradecanoyl, n-C14:0) | cytosol | - | - | -
PGPP140: Phosphatidylglycerol phosphate phosphatase (n-C14:0) | H2O + Phosphatidylglycerophosphate (ditetradecanoyl, n-C14:0) => Phosphatidylglycerol (ditetradecanoyl, n-C14:0) + Phosphate | cytosol | - | - | -
PSSA140: Phosphatidylserine syntase (n-C14:0) | CDP-1,2-ditetradecanoylglycerol + L-Serine => CMP + H+ + Phosphatidylserine (ditetradecanoyl, n-C14:0) | cytosol | - | - | -
PSD140: Phosphatidylserine decarboxylase (n-C14:0) | H+ + Phosphatidylserine (ditetradecanoyl, n-C14:0) => CO2 + Phosphatidylethanolamine (ditetradecanoyl, n-C14:0) | cytosol | - | WP_073218134.1 | -
G3PAT141: Glycerol-3-phosphate acyltransferase (C14:1) | Glycerol 3-phosphate + Cis-tetradec-7-enoyl-[acyl-carrier protein] (n-C14:1) => 1-tetradec-7-enoyl-sn-glycerol 3-phosphate + Acyl carrier protein | cytosol | 2.3.1.15 | - | -
AGPAT141: 1-tetradec-7-enoyl-sn-glycerol 3-phosphate O-acyltransferase (n-C14:1) | 1-tetradec-7-enoyl-sn-glycerol 3-phosphate + Cis-tetradec-7-enoyl-[acyl-carrier protein] (n-C14:1) => Acyl carrier protein + 1,2-ditetradec-7-enoyl-sn-glycerol 3-phosphate | cytosol | 2.3.1.51 | WP_073219966.1 | -
DASYN141: CDP-diacylglycerol synthetase (n-C14:1) | CTP + H+ + 1,2-ditetradec-7-enoyl-sn-glycerol 3-phosphate => CDP-1,2-ditetradec-7-enoylglycerol + Diphosphate | cytosol | 2.7.7.41 | WP_083540712.1 | -
PGSA141: Phosphatidylglycerol synthase (n-C14:1) | CDP-1,2-ditetradec-7-enoylglycerol + Glycerol 3-phosphate => CMP + H+ + Phosphatidylglycerophosphate (ditetradec-7-enoyl, n-C14:1) | cytosol | - | - | -
PGPP141: Phosphatidylglycerol phosphate phosphatase (n-C14:1) | H2O + Phosphatidylglycerophosphate (ditetradec-7-enoyl, n-C14:1) => Phosphatidylglycerol (ditetradec-7-enoyl, n-C14:1) + Phosphate | cytosol | - | - | -
PSSA141: Phosphatidylserine syntase (n-C14:1) | CDP-1,2-ditetradec-7-enoylglycerol + L-Serine => CMP + H+ + Phosphatidylserine (ditetradec-7-enoyl, n-C14:1) | cytosol | - | - | -
PSD141: Phosphatidylserine decarboxylase (n-C14:1) | H+ + Phosphatidylserine (ditetradec-7-enoyl, n-C14:1) => CO2 + Phosphatidylethanolamine (ditetradec-7-enoyl, n-C14:1) | cytosol | - | WP_073218134.1 | -
G3PAT160: Glycerol-3-phosphate acyltransferase (C16:0) | Glycerol 3-phosphate + Palmitoyl-ACP (n-C16:0ACP) => 1-hexadecanoyl-sn-glycerol 3-phosphate + Acyl carrier protein | cytosol | 2.3.1.15 | - | -
AGPAT160: 1-hexadecanoyl-sn-glycerol 3-phosphate O-acyltransferase (n-C16:0) | 1-hexadecanoyl-sn-glycerol 3-phosphate + Palmitoyl-ACP (n-C16:0ACP) => Acyl carrier protein + 1,2-dihexadecanoyl-sn-glycerol 3-phosphate | cytosol | 2.3.1.51 | WP_073215018.1 or WP_073217737.1 or WP_073219966.1 | -
DASYN160: CDP-diacylglycerol synthetase (n-C16:0) | CTP + H+ + 1,2-dihexadecanoyl-sn-glycerol 3-phosphate => CDP-1,2-dihexadecanoylglycerol + Diphosphate | cytosol | 2.7.7.41 | WP_073214390.1 or WP_083540712.1 | -
PGSA160: Phosphatidylglycerol synthase (n-C16:0) | CDP-1,2-dihexadecanoylglycerol + Glycerol 3-phosphate => CMP + H+ + Phosphatidylglycerophosphate (dihexadecanoyl, n-C16:0) | cytosol | 2.7.8.5 | - | -
PGPP160: Phosphatidylglycerol phosphate phosphatase (n-C16:0) | H2O + Phosphatidylglycerophosphate (dihexadecanoyl, n-C16:0) => Phosphatidylglycerol (dihexadecanoyl, n-C16:0) + Phosphate | cytosol | 3.1.3.27 | - | -
PSSA160: Phosphatidylserine syntase (n-C16:0) | CDP-1,2-dihexadecanoylglycerol + L-Serine => CMP + H+ + Phosphatidylserine (dihexadecanoyl, n-C16:0) | cytosol | 2.7.8.8 | - | -
PSD160: Phosphatidylserine decarboxylase (n-C16:0) | H+ + Phosphatidylserine (dihexadecanoyl, n-C16:0) => CO2 + Phosphatidylethanolamine (dihexadecanoyl, n-C16:0) | cytosol | 4.1.1.65 | WP_073218134.1 | -
G3PAT161: Glycerol-3-phosphate acyltransferase (C16:1) | Glycerol 3-phosphate + Cis-hexadec-9-enoyl-[acyl-carrier protein] (n-C16:1) => 1-hexadec-9-enoyl-sn-glycerol 3-phosphate + Acyl carrier protein | cytosol | 2.3.1.15 | - | -
AGPAT161: 1-hexadec-7-enoyl-sn-glycerol 3-phosphate O-acyltransferase (n-C16:1) | 1-hexadec-9-enoyl-sn-glycerol 3-phosphate + Cis-hexadec-9-enoyl-[acyl-carrier protein] (n-C16:1) => Acyl carrier protein + 1,2-dihexadec-9-enoyl-sn-glycerol 3-phosphate | cytosol | 2.3.1.51 | WP_073217737.1 or WP_073219966.1 | -
DASYN161: CDP-diacylglycerol synthetase (n-C16:1) | CTP + H+ + 1,2-dihexadec-9-enoyl-sn-glycerol 3-phosphate => CDP-1,2-dihexadec-9-enoylglycerol + Diphosphate | cytosol | 2.7.7.41 | WP_073214390.1 or WP_083540712.1 | -
PGSA161: Phosphatidylglycerol synthase (n-C16:1) | CDP-1,2-dihexadec-9-enoylglycerol + Glycerol 3-phosphate => CMP + H+ + Phosphatidylglycerophosphate (dihexadec-9-enoyl, n-C16:1) | cytosol | 2.7.8.5 | - | -
PGPP161: Phosphatidylglycerol phosphate phosphatase (n-C16:1) | H2O + Phosphatidylglycerophosphate (dihexadec-9-enoyl, n-C16:1) => Phosphatidylglycerol (dihexadec-9-enoyl, n-C16:1) + Phosphate | cytosol | 3.1.3.27 | - | -
PSSA161: Phosphatidylserine syntase (n-C16:1) | CDP-1,2-dihexadec-9-enoylglycerol + L-Serine => CMP + H+ + Phosphatidylserine (dihexadec-9-enoyl, n-C16:1) | cytosol | 2.7.8.8 | - | -
PSD161: Phosphatidylserine decarboxylase (n-C16:1) | H+ + Phosphatidylserine (dihexadec-9-enoyl, n-C16:1) => CO2 + Phosphatidylethanolamine (dihexadec-9enoyl, n-C16:1) | cytosol | 4.1.1.65 | WP_073218134.1 | -
G3PAT180: Glycerol-3-phosphate acyltransferase (C18:0) | Glycerol 3-phosphate + Octadecanoyl-ACP (n-C18:0ACP) => 1-octadecanoyl-sn-glycerol 3-phosphate + Acyl carrier protein | cytosol | 2.3.1.15 | - | -
AGPAT180: 1-octadecanoyl-sn-glycerol 3-phosphate O-acyltransferase (n-C18:0) | 1-octadecanoyl-sn-glycerol 3-phosphate + Octadecanoyl-ACP (n-C18:0ACP) => Acyl carrier protein + 1,2-dioctadecanoyl-sn-glycerol 3-phosphate | cytosol | 2.3.1.51 | WP_073217737.1 or WP_073219966.1 | -
DASYN180: CDP-diacylglycerol synthetase (n-C18:0) | CTP + H+ + 1,2-dioctadecanoyl-sn-glycerol 3-phosphate => CDP-1,2-dioctadecanoylglycerol + Diphosphate | cytosol | 2.7.7.41 | WP_073214390.1 or WP_083540712.1 | -
PGSA180: Phosphatidylglycerol synthase (n-C18:0) | CDP-1,2-dioctadecanoylglycerol + Glycerol 3-phosphate => CMP + H+ + Phosphatidylglycerophosphate (dioctadecanoyl, n-C18:0) | cytosol | 2.7.8.5 | - | -
PGPP180: Phosphatidylglycerol phosphate phosphatase (n-C18:0) | H2O + Phosphatidylglycerophosphate (dioctadecanoyl, n-C18:0) => Phosphatidylglycerol (dioctadecanoyl, n-C18:0) + Phosphate | cytosol | 3.1.3.27 | - | -
PSSA180: Phosphatidylserine syntase (n-C18:0) | CDP-1,2-dioctadecanoylglycerol + L-Serine => CMP + H+ + Phosphatidylserine (dioctadecanoyl, n-C18:0) | cytosol | 2.7.8.8 | - | -
PSD180: Phosphatidylserine decarboxylase (n-C18:0) | H+ + Phosphatidylserine (dioctadecanoyl, n-C18:0) => CO2 + Phosphatidylethanolamine (dioctadecanoyl, n-C18:0) | cytosol | 4.1.1.65 | WP_073218134.1 | -
G3PAT181: Glycerol-3-phosphate acyltransferase (C18:1) | Glycerol 3-phosphate + Cis-octadec-11-enoyl-[acyl-carrier protein] (n-C18:1) => 1-octadec-11-enoyl-sn-glycerol 3-phosphate + Acyl carrier protein | cytosol | 2.3.1.15 | - | -
AGPAT181: 1-octadec-7-enoyl-sn-glycerol 3-phosphate O-acyltransferase (n-C18:1) | 1-octadec-11-enoyl-sn-glycerol 3-phosphate + Cis-octadec-11-enoyl-[acyl-carrier protein] (n-C18:1) => Acyl carrier protein + 1,2-dioctadec-11-enoyl-sn-glycerol 3-phosphate | cytosol | 2.3.1.51 | WP_073217737.1 or WP_073219966.1 | -
DASYN181: CDP-diacylglycerol synthetase (n-C18:1) | CTP + H+ + 1,2-dioctadec-11-enoyl-sn-glycerol 3-phosphate => CDP-1,2-dioctadec-11-enoylglycerol + Diphosphate | cytosol | 2.7.7.41 | WP_073214390.1 or WP_083540712.1 | -
PGSA181: Phosphatidylglycerol synthase (n-C18:1) | CDP-1,2-dioctadec-11-enoylglycerol + Glycerol 3-phosphate => CMP + H+ + Phosphatidylglycerophosphate (dioctadec-11-enoyl, n-C18:1) | cytosol | 2.7.8.5 | - | -
PGPP181: Phosphatidylglycerol phosphate phosphatase (n-C18:1) | H2O + Phosphatidylglycerophosphate (dioctadec-11-enoyl, n-C18:1) => Phosphatidylglycerol (dioctadec-11-enoyl, n-C18:1) + Phosphate | cytosol | 3.1.3.27 | - | -
PSSA181: Phosphatidylserine syntase (n-C18:1) | CDP-1,2-dioctadec-11-enoylglycerol + L-Serine => CMP + H+ + Phosphatidylserine (dioctadec-11-enoyl, n-C18:1) | cytosol | 2.7.8.8 | - | -
PSD181: Phosphatidylserine decarboxylase (n-C18:1) | H+ + Phosphatidylserine (dioctadec-11-enoyl, n-C18:1) => CO2 + Phosphatidylethanolamine (dioctadec-11-enoyl, n-C18:1) | cytosol | 4.1.1.65 | WP_073218134.1 | -
G3PD1: Glycerol-3-phosphate dehydrogenase (NAD) | Glycerol 3-phosphate + NAD+ <=> Dihydroxyacetone phosphate + H+ + NADH | cytosol | 1.1.1.94 | WP_073215692.1 | -
PGPP140pp: Phosphatidylglycerol phosphate phosphatase (periplasm, n-C14:0) | H2O + Phosphatidylglycerophosphate (ditetradecanoyl, n-C14:0) => Phosphatidylglycerol (ditetradecanoyl, n-C14:0) + Phosphate | periplasm | - | - | -
PLIPA1G140pp: Phospholipase A1 (phosphatidylglycerol, n-C14:0) (periplasm) | H2O + Phosphatidylglycerol (ditetradecanoyl, n-C14:0) => 2-Acyl-sn-glycero-3-phosphoglycerol (n-C14:0) + H+ + Tetradecanoate (n-C14:0) | periplasm | - | WP_073217060.1 | -
PLIPA2G140pp: Phospholipase A2 (phosphatidylglycerol, n-C14:0) (periplasm) | H2O + Phosphatidylglycerol (ditetradecanoyl, n-C14:0) => 1-Acyl-sn-glycero-3-phosphoglycerol (n-C14:0) + H+ + Tetradecanoate (n-C14:0) | periplasm | - | WP_073217060.1 | -
LPLIPAL1G140pp: Lysophospholipase L1 (2-acylglycerophosphoglycerol, n-C14:0) (periplasm) | 1-Acyl-sn-glycero-3-phosphoglycerol (n-C14:0) + H2O => Glycerophosphoglycerol + H+ + Tetradecanoate (n-C14:0) | periplasm | - | WP_073221108.1 | -
GPDDA4pp: Glycerophosphodiester phosphodiesterase (Glycerophosphoglycerol) | Glycerophosphoglycerol + H2O => Glycerol + Glycerol 3-phosphate + H+ | periplasm | 3.1.4.46 | - | -
PGPP161pp: Phosphatidylglycerol phosphate phosphatase (periplasm, n-C16:1) | H2O + Phosphatidylglycerophosphate (dihexadec-9-enoyl, n-C16:1) => Phosphatidylglycerol (dihexadec-9-enoyl, n-C16:1) + Phosphate | periplasm | 3.1.3.27 | - | -
PLIPA2G161pp: Phospholipase A2 (phosphatidylglycerol, n-C16:1) (periplasm) | H2O + Phosphatidylglycerol (dihexadec-9-enoyl, n-C16:1) => 1-Acyl-sn-glycero-3-phosphoglycerol (n-C16:1) + H+ + Hexadecenoate (n-C16:1) | periplasm | - | WP_073217060.1 | -
LPLIPAL1G161pp: Lysophospholipase L1 (2-acylglycerophosphoglycerol, n-C16:1) (periplasm) | 1-Acyl-sn-glycero-3-phosphoglycerol (n-C16:1) + H2O => Glycerophosphoglycerol + H+ + Hexadecenoate (n-C16:1) | periplasm | - | WP_073221108.1 | -
PGPP181pp: Phosphatidylglycerol phosphate phosphatase (periplasm, n-C18:1) | H2O + Phosphatidylglycerophosphate (dioctadec-11-enoyl, n-C18:1) => Phosphatidylglycerol (dioctadec-11-enoyl, n-C18:1) + Phosphate | periplasm | 3.1.3.27 | - | -
PLIPA2G181pp: Phospholipase A2 (phosphatidylglycerol, n-C18:1) (periplasm) | H2O + Phosphatidylglycerol (dioctadec-11-enoyl, n-C18:1) => 1-Acyl-sn-glycero-3-phosphoglycerol (n-C18:1) + H+ + Octadecenoate (n-C18:1) | periplasm | - | WP_073217060.1 | -
LPLIPAL1G181pp: Lysophospholipase L1 (2-acylglycerophosphoglycerol, n-C18:1) (periplasm) | 1-Acyl-sn-glycero-3-phosphoglycerol (n-C18:1) + H2O => Glycerophosphoglycerol + H+ + Octadecenoate (n-C18:1) | periplasm | - | WP_073221108.1 | -
PLIPA1E161pp: Phospholipase A1 (phosphatidylethanolamine, n-C16:1) (periplasm) | H2O + Phosphatidylethanolamine (dihexadec-9enoyl, n-C16:1) => 2-Acyl-sn-glycero-3-phosphoethanolamine (n-C16:1) + H+ + Hexadecenoate (n-C16:1) | periplasm | - | WP_073217060.1 | -
PLIPA2A120pp: Phospholipase A2 (phosphatidate, n-C12:0) (periplasm) | H2O + 1,2-didodecanoyl-sn-glycerol 3-phosphate => 1-dodecanoyl-sn-glycerol 3-phosphate + Dodecanoate (n-C12:0) + H+ | periplasm | 3.1.1.4 | WP_073217060.1 | -
LPLIPAL1A120pp: Lysophospholipase L1 (2-acylglycerophosphotidate, n-C12:0) (periplasm) | 1-dodecanoyl-sn-glycerol 3-phosphate + H2O => Dodecanoate (n-C12:0) + Glycerol 3-phosphate + H+ | periplasm | 3.1.1.5 | WP_073221108.1 | -
PLIPA2A140pp: Phospholipase A2 (phosphatidate, n-C14:0) (periplasm) | H2O + 1,2-ditetradecanoyl-sn-glycerol 3-phosphate => 1-tetradecanoyl-sn-glycerol 3-phosphate + H+ + Tetradecanoate (n-C14:0) | periplasm | 3.1.1.4 | WP_073217060.1 | -
LPLIPAL1A140pp: Lysophospholipase L1 (2-acylglycerophosphotidate, n-C14:0) (periplasm) | 1-tetradecanoyl-sn-glycerol 3-phosphate + H2O => Glycerol 3-phosphate + H+ + Tetradecanoate (n-C14:0) | periplasm | 3.1.1.5 | WP_073221108.1 | -
PLIPA2A141pp: Phospholipase A2 (phosphatidate, n-C14:1) (periplasm) | H2O + 1,2-ditetradec-7-enoyl-sn-glycerol 3-phosphate => 1-tetradec-7-enoyl-sn-glycerol 3-phosphate + H+ + Tetradecenoate (n-C14:1) | periplasm | 3.1.1.4 | WP_073217060.1 | -
LPLIPAL1A141pp: Lysophospholipase L1 (2-acylglycerophosphotidate, n-C14:1) (periplasm) | 1-tetradec-7-enoyl-sn-glycerol 3-phosphate + H2O => Glycerol 3-phosphate + H+ + Tetradecenoate (n-C14:1) | periplasm | 3.1.1.5 | WP_073221108.1 | -
PLIPA2A160pp: Phospholipase A2 (phosphatidate, n-C16:0) (periplasm) | H2O + 1,2-dihexadecanoyl-sn-glycerol 3-phosphate => 1-hexadecanoyl-sn-glycerol 3-phosphate + H+ + Hexadecanoate (n-C16:0) | periplasm | 3.1.1.4 | WP_073217060.1 | -
LPLIPAL1A160pp: Lysophospholipase L1 (2-acylglycerophosphotidate, n-C16:0) (periplasm) | 1-hexadecanoyl-sn-glycerol 3-phosphate + H2O => Glycerol 3-phosphate + H+ + Hexadecanoate (n-C16:0) | periplasm | 3.1.1.5 | WP_073221108.1 | -
PLIPA2A161pp: Phospholipase A2 (phosphatidate, n-C16:1) (periplasm) | H2O + 1,2-dihexadec-9-enoyl-sn-glycerol 3-phosphate => 1-hexadec-9-enoyl-sn-glycerol 3-phosphate + H+ + Hexadecenoate (n-C16:1) | periplasm | - | WP_073217060.1 | -
LPLIPAL1A161pp: Lysophospholipase L1 (2-acylglycerophosphotidate, n-C16:1) (periplasm) | 1-hexadec-9-enoyl-sn-glycerol 3-phosphate + H2O => Glycerol 3-phosphate + H+ + Hexadecenoate (n-C16:1) | periplasm | - | WP_073221108.1 | -
PLIPA2A180pp: Phospholipase A2 (phosphatidate, n-C18:0) (periplasm) | H2O + 1,2-dioctadecanoyl-sn-glycerol 3-phosphate => 1-octadecanoyl-sn-glycerol 3-phosphate + H+ + Octadecanoate (n-C18:0) | periplasm | 3.1.1.4 | WP_073217060.1 | -
LPLIPAL1A180pp: Lysophospholipase L1 (2-acylglycerophosphotidate, n-C18:0) (periplasm) | 1-octadecanoyl-sn-glycerol 3-phosphate + H2O => Glycerol 3-phosphate + H+ + Octadecanoate (n-C18:0) | periplasm | 3.1.1.5 | WP_073221108.1 | -
PLIPA2A181pp: Phospholipase A2 (phosphatidate, n-C18:1) (periplasm) | H2O + 1,2-dioctadec-11-enoyl-sn-glycerol 3-phosphate => 1-octadec-11-enoyl-sn-glycerol 3-phosphate + H+ + Octadecenoate (n-C18:1) | periplasm | - | WP_073217060.1 | -
LPLIPAL1A181pp: Lysophospholipase L1 (2-acylglycerophosphotidate, n-C18:1) (periplasm) | 1-octadec-11-enoyl-sn-glycerol 3-phosphate + H2O => Glycerol 3-phosphate + H+ + Octadecenoate (n-C18:1) | periplasm | - | WP_073221108.1 | -
PLIPA2E120pp: Phospholipase A2 (phosphatidylethanolamine, n-C12:0) (periplasm) | H2O + Phosphatidylethanolamine (didodecanoyl, n-C12:0) => 1-Acyl-sn-glycero-3-phosphoethanolamine (n-C12:0) + Dodecanoate (n-C12:0) + H+ | periplasm | - | WP_073217060.1 | -
LPLIPAL1E120pp: Lysophospholipase L1 (2-acylglycerophosphoethanolamine, n-C12:0) (periplasm) | 1-Acyl-sn-glycero-3-phosphoethanolamine (n-C12:0) + H2O => Dodecanoate (n-C12:0) + Sn-Glycero-3-phosphoethanolamine + H+ | periplasm | - | WP_073221108.1 | -
PLIPA2E140pp: Phospholipase A2 (phosphatidylethanolamine, n-C14:0) (periplasm) | H2O + Phosphatidylethanolamine (ditetradecanoyl, n-C14:0) => 1-Acyl-sn-glycero-3-phosphoethanolamine (n-C14:0) + H+ + Tetradecanoate (n-C14:0) | periplasm | - | WP_073217060.1 | -
LPLIPAL1E140pp: Lysophospholipase L1 (2-acylglycerophosphoethanolamine, n-C14:0) (periplasm) | 1-Acyl-sn-glycero-3-phosphoethanolamine (n-C14:0) + H2O => Sn-Glycero-3-phosphoethanolamine + H+ + Tetradecanoate (n-C14:0) | periplasm | - | WP_073221108.1 | -
PLIPA2E141pp: Phospholipase A2 (phosphatidylethanolamine, n-C14:1) (periplasm) | H2O + Phosphatidylethanolamine (ditetradec-7-enoyl, n-C14:1) => 1-Acyl-sn-glycero-3-phosphoethanolamine (n-C14:1) + H+ + Tetradecenoate (n-C14:1) | periplasm | - | WP_073217060.1 | -
LPLIPAL1E141pp: Lysophospholipase L1 (2-acylglycerophosphoethanolamine, n-C14:1) (periplasm) | 1-Acyl-sn-glycero-3-phosphoethanolamine (n-C14:1) + H2O => Sn-Glycero-3-phosphoethanolamine + H+ + Tetradecenoate (n-C14:1) | periplasm | - | WP_073221108.1 | -
PLIPA2E160pp: Phospholipase A2 (phosphatidylethanolamine, n-C16:0) (periplasm) | H2O + Phosphatidylethanolamine (dihexadecanoyl, n-C16:0) => 1-Acyl-sn-glycero-3-phosphoethanolamine (n-C16:0) + H+ + Hexadecanoate (n-C16:0) | periplasm | - | WP_073217060.1 | -
LPLIPAL1E160pp: Lysophospholipase L1 (2-acylglycerophosphoethanolamine, n-C16:0) (periplasm) | 1-Acyl-sn-glycero-3-phosphoethanolamine (n-C16:0) + H2O => Sn-Glycero-3-phosphoethanolamine + H+ + Hexadecanoate (n-C16:0) | periplasm | - | WP_073221108.1 | -
PLIPA2E161pp: Phospholipase A2 (phosphatidylethanolamine, n-C16:1) (periplasm) | H2O + Phosphatidylethanolamine (dihexadec-9enoyl, n-C16:1) => 1-Acyl-sn-glycero-3-phosphoethanolamine (n-C16:1) + H+ + Hexadecenoate (n-C16:1) | periplasm | - | WP_073217060.1 | -
LPLIPAL1E161pp: Lysophospholipase L1 (2-acylglycerophosphoethanolamine, n-C16:1) (periplasm) | 1-Acyl-sn-glycero-3-phosphoethanolamine (n-C16:1) + H2O => Sn-Glycero-3-phosphoethanolamine + H+ + Hexadecenoate (n-C16:1) | periplasm | - | WP_073221108.1 | -
PLIPA2E180pp: Phospholipase A2 (phosphatidylethanolamine, n-C18:0) (periplasm) | H2O + Phosphatidylethanolamine (dioctadecanoyl, n-C18:0) => 1-Acyl-sn-glycero-3-phosphoethanolamine (n-C18:0) + H+ + Octadecanoate (n-C18:0) | periplasm | - | WP_073217060.1 | -
LPLIPAL1E180pp: Lysophospholipase L1 (2-acylglycerophosphoethanolamine, n-C18:0) (periplasm) | 1-Acyl-sn-glycero-3-phosphoethanolamine (n-C18:0) + H2O => Sn-Glycero-3-phosphoethanolamine + H+ + Octadecanoate (n-C18:0) | periplasm | - | WP_073221108.1 | -
PLIPA2E181pp: Phospholipase A2 (phosphatidylethanolamine, n-C18:1) (periplasm) | H2O + Phosphatidylethanolamine (dioctadec-11-enoyl, n-C18:1) => 1-Acyl-sn-glycero-3-phosphoethanolamine (n-C18:1) + H+ + Octadecenoate (n-C18:1) | periplasm | - | WP_073217060.1 | -
LPLIPAL1E181pp: Lysophospholipase L1 (2-acylglycerophosphoethanolamine, n-C18:1) (periplasm) | 1-Acyl-sn-glycero-3-phosphoethanolamine (n-C18:1) + H2O => Sn-Glycero-3-phosphoethanolamine + H+ + Octadecenoate (n-C18:1) | periplasm | - | WP_073221108.1 | -
PLIPA2G120pp: Phospholipase A2 (phosphatidylglycerol, n-C12:0) (periplasm) | H2O + Phosphatidylglycerol (didodecanoyl, n-C12:0) => 1-Acyl-sn-glycero-3-phosphoglycerol (n-C12:0) + Dodecanoate (n-C12:0) + H+ | periplasm | - | WP_073217060.1 | -
LPLIPAL1G120pp: Lysophospholipase L1 (2-acylglycerophosphoglycerol, n-C12:0) (periplasm) | 1-Acyl-sn-glycero-3-phosphoglycerol (n-C12:0) + H2O => Dodecanoate (n-C12:0) + Glycerophosphoglycerol + H+ | periplasm | - | WP_073221108.1 | -
PLIPA2G141pp: Phospholipase A2 (phosphatidylglycerol, n-C14:1) (periplasm) | H2O + Phosphatidylglycerol (ditetradec-7-enoyl, n-C14:1) => 1-Acyl-sn-glycero-3-phosphoglycerol (n-C14:1) + H+ + Tetradecenoate (n-C14:1) | periplasm | - | WP_073217060.1 | -
LPLIPAL1G141pp: Lysophospholipase L1 (2-acylglycerophosphoglycerol, n-C14:1) (periplasm) | 1-Acyl-sn-glycero-3-phosphoglycerol (n-C14:1) + H2O => Glycerophosphoglycerol + H+ + Tetradecenoate (n-C14:1) | periplasm | - | WP_073221108.1 | -
PLIPA2G160pp: Phospholipase A2 (phosphatidylglycerol, n-C16:0) (periplasm) | H2O + Phosphatidylglycerol (dihexadecanoyl, n-C16:0) => 1-Acyl-sn-glycero-3-phosphoglycerol (n-C16:0) + H+ + Hexadecanoate (n-C16:0) | periplasm | - | WP_073217060.1 | -
LPLIPAL1G160pp: Lysophospholipase L1 (2-acylglycerophosphoglycerol, n-C16:0) (periplasm) | 1-Acyl-sn-glycero-3-phosphoglycerol (n-C16:0) + H2O => Glycerophosphoglycerol + H+ + Hexadecanoate (n-C16:0) | periplasm | - | WP_073221108.1 | -
PLIPA2G180pp: Phospholipase A2 (phosphatidylglycerol, n-C18:0) (periplasm) | H2O + Phosphatidylglycerol (dioctadecanoyl, n-C18:0) => 1-Acyl-sn-glycero-3-phosphoglycerol (n-C18:0) + H+ + Octadecanoate (n-C18:0) | periplasm | - | WP_073217060.1 | -
LPLIPAL1G180pp: Lysophospholipase L1 (2-acylglycerophosphoglycerol, n-C18:0) (periplasm) | 1-Acyl-sn-glycero-3-phosphoglycerol (n-C18:0) + H2O => Glycerophosphoglycerol + H+ + Octadecanoate (n-C18:0) | periplasm | - | WP_073221108.1 | -